Path2Models BMID000000141305: Glyoxylate and dicarboxylate metabolism
Organism: Laccaria bicolor (strain S238N-H82 / ATCC MYA-4686)
20 reactions and 23 genes.
The model assigns no subsystems; reactions are grouped by the KEGG pathway of their KEGG reaction, so a group may be only a fragment of its pathway. Arrows are two-way because the pipeline did not curate directions.

- H2O + cis-aconitate(3-) ⇌ isocitrate(3-) in the intracellular. isocitrate hydro-lyase (cis-aconitate-forming) (EC 4.2.1.3), encoded by LACBIDRAFT_189452 or LACBIDRAFT_243371. KEGG R01900.
- isocitrate(3-) ⇌ succinate(2-) + glyoxylate in the intracellular. isocitrate glyoxylate-lyase (succinate-forming) (EC 4.1.3.1), encoded by LACBIDRAFT_171643 or LACBIDRAFT_229070. KEGG R00479.
- L-serine + glyoxylate ⇌ glycine + 3-hydroxypyruvate in the intracellular. L-Serine:glyoxylate aminotransferase (EC 2.6.1.45), encoded by LACBIDRAFT_302783 or LACBIDRAFT_190025. KEGG R00588.
- (6R)-5,10-methylenetetrahydrofolate + H2O + glycine ⇌ L-serine + (6S)-5,6,7,8-tetrahydrofolate in the intracellular. 5,10-Methylenetetrahydrofolate:glycine hydroxymethyltransferase (EC 2.1.2.1), encoded by LACBIDRAFT_190025 or LACBIDRAFT_250466. KEGG R00945.
- glycine + (6S)-5,6,7,8-tetrahydrofolate + NAD(+) ⇌ NADH(2-) + CO(2) + NH4(+) + (6R)-5,10-methylenetetrahydrofolate in the intracellular. glycine synthase (EC 1.4.4.2, 1.8.1.4, 2.1.2.10), encoded by LACBIDRAFT_300719 or LACBIDRAFT_250466. KEGG R01221.
- H(+) + NADH(2-) + oxaloacetate ⇌ NAD(+) + (S)-malate in the intracellular. (S)-malate:NAD+ oxidoreductase (EC 1.1.1.299, 1.1.1.37, 1.1.1.38), encoded by LACBIDRAFT_185536 or LACBIDRAFT_326114. KEGG R00342.
- H2O + acetyl-CoA(4-) + glyoxylate ⇌ H(+) + CoA + (S)-malate in the intracellular. acetyl-CoA:glyoxylate C-acetyltransferase (thioester-hydrolysing, carboxymethyl-forming) (EC 2.3.3.9, 4.1.3.2), encoded by LACBIDRAFT_314107. KEGG R00472.
- H(+) + NADH(2-) + 3-hydroxypyruvate ⇌ D-glycerate + NAD(+) in the intracellular. D-Glycerate:NAD+ 2-oxidoreductase (EC 1.1.1.26, 1.1.1.29, 1.1.1.79, 1.1.1.81), encoded by LACBIDRAFT_310262. KEGG R01388.
- H(+) + 3-phospho-D-glycerate + ADP ⇌ D-glycerate + ATP in the intracellular. ATP:(R)-glycerate 3-phosphotransferase (EC 2.7.1.31), encoded by LACBIDRAFT_190323. KEGG R01514.
- H(+) + 3-hydroxypyruvate + NADPH ⇌ D-glycerate + NADP(+) in the intracellular. D-Glycerate:NADP+ 2-oxidoreductase (EC 1.1.1.79, 1.1.1.81, 1.1.1.92), encoded by LACBIDRAFT_310262. KEGG R01392.
- H(+) + NADPH + glyoxylate ⇌ glycolate + NADP(+) in the intracellular. glycolate:NADP+ oxidoreductase (EC 1.1.1.26, 1.1.1.79), encoded by LACBIDRAFT_310262. KEGG R00465.
- hydrogen peroxide + glyoxylate ⇌ glycolate + dioxygen in the intracellular. Glycolate:oxygen 2-oxidoreductase (EC 1.1.3.-, 1.1.3.15), encoded by LACBIDRAFT_310262. KEGG R00475.
- H(+) + NADH(2-) + glyoxylate ⇌ glycolate + NAD(+) in the intracellular. Glycolate:NAD+ oxidoreductase (EC 1.1.1.26, 1.1.1.29, 1.1.1.79), encoded by LACBIDRAFT_310262. KEGG R00717.
- 2 H2O + dioxygen ⇌ 2 hydrogen peroxide in the intracellular. hydrogen-peroxide:hydrogen-peroxide oxidoreductase (EC 1.11.1.21, 1.11.1.6), encoded by LbCAT [LACBIDRAFT_123238]. KEGG R00009.
- 2 H(+) + 3-phospho-D-glycerate + 2-phosphonatoglycolate(3-) ⇌ D-ribulose 1,5-bisphosphate(4-) + dioxygen in the intracellular. D-Ribulose 1,5-bisphosphate oxygenase (EC 4.1.1.-, 4.1.1.39), encoded by LACBIDRAFT_186973 or LACBIDRAFT_315541. KEGG R03140.
- H(+) + L-glutamine zwitterion + ADP + phosphate ⇌ NH4(+) + ATP + L-glutamate in the intracellular. L-Glutamate:ammonia ligase (ADP-forming) (EC 6.3.1.2), encoded by LACBIDRAFT_183088 or LACBIDRAFT_191578. KEGG R00253.
- 2-oxoglutarate + glycine ⇌ glyoxylate + L-glutamate in the intracellular. Glycine:2-oxoglutarate aminotransferase (EC 2.6.1.4, 2.6.1.44), encoded by LACBIDRAFT_302783. KEGG R00372.
- H2O + cis-aconitate(3-) ⇌ citrate in the intracellular. citrate hydro-lyase (cis-aconitate-forming) (EC 4.2.1.3, 4.2.1.4), encoded by LACBIDRAFT_189452 or LACBIDRAFT_243371. KEGG R01325.
- H2O + acetyl-CoA(4-) + oxaloacetate ⇌ H(+) + CoA + citrate in the intracellular. acetyl-CoA:oxaloacetate C-acetyltransferase (thioester-hydrolysing) (EC 2.3.3.1, 2.3.3.3, 4.1.3.7), encoded by LACBIDRAFT_188044 or LACBIDRAFT_297019 or LACBIDRAFT_387122 or LACBIDRAFT_299612. KEGG R00351.
- CoA + acetoacetyl-CoA(4-) ⇌ 2 acetyl-CoA(4-) in the intracellular. Acetyl-CoA:acetyl-CoA C-acetyltransferase (EC 2.3.1.16, 2.3.1.9), encoded by THIK-5 [LACBIDRAFT_311721]. KEGG R00238.

Genes: LACBIDRAFT_189452, LACBIDRAFT_243371, LACBIDRAFT_188044, LACBIDRAFT_297019, LACBIDRAFT_387122, LACBIDRAFT_299612, LACBIDRAFT_185536, LACBIDRAFT_326114, THIK-5, LACBIDRAFT_183088, LACBIDRAFT_191578, LACBIDRAFT_190323, LACBIDRAFT_302783, LACBIDRAFT_190025, LACBIDRAFT_250466, LACBIDRAFT_310262, LACBIDRAFT_314107, LACBIDRAFT_171643, LACBIDRAFT_229070, LACBIDRAFT_300719, LbCAT, LACBIDRAFT_186973, LACBIDRAFT_315541